Organism: Pseudohalioglobus sediminis. Proteins placed by automatic annotation (unreviewed entries).

Member: D-glycero-beta-D-manno-heptose 1-phosphate adenylyltransferase (EC 2.7.7.70); D-glycero-beta-D-manno-heptose-7-phosphate kinase (EC 2.7.1.167). Genes: hldE (F0M18_12530, A0A5B0WXR1)
  D-glycero-beta-D-manno-heptose 1-phosphate + ATP + H(+) = ADP-D-glycero-beta-D-manno-heptose + diphosphate [RHEA:27465]
  D-glycero-beta-D-manno-heptose 7-phosphate + ATP = D-glycero-beta-D-manno-heptose 1,7-bisphosphate + ADP + H(+) [RHEA:27473]
Member: lipid IVA 3-deoxy-D-manno-octulosonic acid transferase (EC 2.4.99.12). Genes: F0M18_12545 (A0A5B0WU71)
  lipid IVA (E. coli) + CMP-3-deoxy-beta-D-manno-octulosonate = alpha-Kdo-(2->6)-lipid IVA (E. coli) + CMP + H(+) [RHEA:28066]
Other members. Genes: rfaP (F0M18_12455, A0A5B0WW64)

Pathway: LPS core biosynthesis (bacterial outer membrane biogenesis) in Pseudohalioglobus sediminis.
